L-proline biosynthesis in Photorhabdus thracensis

Class: Amino-acid biosynthesis. Proteins placed by automatic annotation (unreviewed entries).

Sub-pathway: L-glutamate 5-semialdehyde from L-glutamate
Step 1 of 2: glutamate 5-kinase (EC 2.7.2.11). Genes: proB (VY86_01645, A0A0F7LV07)
  L-glutamate + ATP = L-glutamyl 5-phosphate + ADP [RHEA:14877]
Step 2 of 2: glutamate-5-semialdehyde dehydrogenase (EC 1.2.1.41). Genes: proA (VY86_01640, A0A0F7LHV7)
  L-glutamate 5-semialdehyde + phosphate + NADP(+) = L-glutamyl 5-phosphate + NADPH + H(+) [RHEA:19541]

Sub-pathway: L-proline from L-glutamate 5-semialdehyde
Step 1 of 1: pyrroline-5-carboxylate reductase (EC 1.5.1.2). Genes: proC (VY86_12030, A0A0F7LPX0)
  L-proline + NAD(+) = (S)-1-pyrroline-5-carboxylate + NADH + 2 H(+) [RHEA:14105]
  L-proline + NADP(+) = (S)-1-pyrroline-5-carboxylate + NADPH + 2 H(+) [RHEA:14109]
